# C.cajan_26741 targets

Organism: Cajanus cajan
Source: PlantRegMap
Method: promoter motif matches that lie in conserved elements or pass the FunTFBS conservation filter

Targets with a functional binding site (FunTFBS) (35):
C.cajan_34190, C.cajan_30948, C.cajan_04221, C.cajan_44382, C.cajan_40521, C.cajan_21164, C.cajan_05618, C.cajan_26371, C.cajan_10968, C.cajan_33630, C.cajan_40429, C.cajan_08324, C.cajan_00896, C.cajan_36244, C.cajan_10836, C.cajan_44198, C.cajan_41436, C.cajan_13739, C.cajan_13602, C.cajan_48222, C.cajan_13556, C.cajan_39146, C.cajan_39742, C.cajan_39861, C.cajan_07109,
C.cajan_19586, C.cajan_16966, C.cajan_09539, C.cajan_15102, C.cajan_20356, C.cajan_21071, C.cajan_30053, C.cajan_11094, C.cajan_06707, C.cajan_09744

Targets with a motif in a conserved element (231):
C.cajan_00319, C.cajan_01004, C.cajan_01657, C.cajan_01713, C.cajan_01723, C.cajan_02192, C.cajan_02250, C.cajan_02457, C.cajan_02497, C.cajan_02639, C.cajan_02694, C.cajan_02699, C.cajan_02744, C.cajan_02996, C.cajan_03109, C.cajan_03113, C.cajan_03148, C.cajan_03473, C.cajan_03745, C.cajan_03821, C.cajan_03908, C.cajan_03940, C.cajan_04047, C.cajan_04137, C.cajan_04479,
C.cajan_04482, C.cajan_04680, C.cajan_04682, C.cajan_05403, C.cajan_05527, C.cajan_05598, C.cajan_05624, C.cajan_05799, C.cajan_05838, C.cajan_05881, C.cajan_06087, C.cajan_06602, C.cajan_06626, C.cajan_06637, C.cajan_06731, C.cajan_06747, C.cajan_06941, C.cajan_06982, C.cajan_07110, C.cajan_07360, C.cajan_07389, C.cajan_07394, C.cajan_07470, C.cajan_07512, C.cajan_07515,
C.cajan_07829, C.cajan_07927, C.cajan_07970, C.cajan_08486, C.cajan_08929, C.cajan_08939, C.cajan_09035, C.cajan_09714, C.cajan_09817, C.cajan_09949, C.cajan_10084, C.cajan_10653, C.cajan_10689, C.cajan_10753, C.cajan_10762, C.cajan_10779, C.cajan_10824, C.cajan_10962, C.cajan_11061, C.cajan_11763, C.cajan_11849, C.cajan_11897, C.cajan_11947, C.cajan_12029, C.cajan_12531,
C.cajan_12564, C.cajan_12636, C.cajan_12638, C.cajan_12973, C.cajan_13410, C.cajan_13514, C.cajan_13571, C.cajan_13594, C.cajan_13606, C.cajan_13720, C.cajan_13888, C.cajan_14221, C.cajan_14834, C.cajan_15494, C.cajan_15719, C.cajan_16049, C.cajan_16122, C.cajan_16745, C.cajan_16831, C.cajan_17004, C.cajan_17192, C.cajan_17239, C.cajan_17698, C.cajan_18031, C.cajan_18199,
C.cajan_18431, C.cajan_18625, C.cajan_18851, C.cajan_18952, C.cajan_19449, C.cajan_19450, C.cajan_19478, C.cajan_19562, C.cajan_19920, C.cajan_20004, C.cajan_20162, C.cajan_20163, C.cajan_20188, C.cajan_20189, C.cajan_20240, C.cajan_20420, C.cajan_21145, C.cajan_21156, C.cajan_21189, C.cajan_21301, C.cajan_21317, C.cajan_21433, C.cajan_21698, C.cajan_22149, C.cajan_22422,
C.cajan_22513, C.cajan_22707, C.cajan_22886, C.cajan_22970, C.cajan_23327, C.cajan_23413, C.cajan_23476, C.cajan_23582, C.cajan_23698, C.cajan_23710, C.cajan_23806, C.cajan_23816, C.cajan_23863, C.cajan_24042, C.cajan_24564, C.cajan_24713, C.cajan_24714, C.cajan_24729, C.cajan_24757, C.cajan_24910, C.cajan_24936, C.cajan_24999, C.cajan_25024, C.cajan_25102, C.cajan_25132,
C.cajan_25477, C.cajan_25516, C.cajan_25522, C.cajan_25651, C.cajan_25712, C.cajan_25757, C.cajan_25993, C.cajan_25999, C.cajan_26180, C.cajan_26201, C.cajan_26436, C.cajan_26556, C.cajan_26823, C.cajan_27188, C.cajan_27308, C.cajan_27312, C.cajan_27343, C.cajan_27795, C.cajan_27920, C.cajan_27959, C.cajan_28041, C.cajan_28074, C.cajan_28142, C.cajan_28150, C.cajan_28159,
C.cajan_29078, C.cajan_29100, C.cajan_29271, C.cajan_29356, C.cajan_29362, C.cajan_29539, C.cajan_29633, C.cajan_29704, C.cajan_29945, C.cajan_30099, C.cajan_30121, C.cajan_30162, C.cajan_30468, C.cajan_30597, C.cajan_30680, C.cajan_30704, C.cajan_30775, C.cajan_31071, C.cajan_31340, C.cajan_31360, C.cajan_31370, C.cajan_31559, C.cajan_32294, C.cajan_32715, C.cajan_32735,
C.cajan_33820, C.cajan_34000, C.cajan_34064, C.cajan_34192, C.cajan_34400, C.cajan_35088, C.cajan_35622, C.cajan_36259, C.cajan_36490, C.cajan_36670, C.cajan_36946, C.cajan_37293, C.cajan_37495, C.cajan_37699, C.cajan_37869, C.cajan_38129, C.cajan_38336, C.cajan_38603, C.cajan_39286, C.cajan_39349, C.cajan_40067, C.cajan_40895, C.cajan_41287, C.cajan_41561, C.cajan_42086,
C.cajan_42530, C.cajan_42752, C.cajan_43724, C.cajan_43850, C.cajan_43909, C.cajan_47425
